A KEGG organism pathway
Organism: Ectopseudomonas composti ODT-54
The steps and any description are KEGG's general ones. This genome's genes are matched to them by orthology.
Only part of this genome's gene assignments is listed here.

Reactions
* trans-Anhydromevalonate 5-phosphate => Isopentenyl phosphate. trans-Anhydromevalonate 5-phosphate <=> Isopentenyl phosphate + CO2 (R12895, EC 4.1.1.126). Catalysed by flavin prenyltransferase: ubiX (L0Y47_21300).
* 1-Deoxy-D-xylulose 5-phosphate => 2-C-Methyl-D-erythritol 4-phosphate. 2-C-Methyl-D-erythritol 4-phosphate + NADP+ <=> 1-Deoxy-D-xylulose 5-phosphate + NADPH + H+ (R05688, EC 1.1.1.267). Catalysed by 1-deoxy-D-xylulose-5-phosphate reductoisomerase: ispC (L0Y47_16695).
* 2-C-Methyl-D-erythritol 2,4-cyclodiphosphate => 1-Hydroxy-2-methyl-2-butenyl 4-diphosphate. 2-C-Methyl-D-erythritol 2,4-cyclodiphosphate + 2 Reduced ferredoxin <=> 1-Hydroxy-2-methyl-2-butenyl 4-diphosphate + H2O + 2 Oxidized ferredoxin (R08689, EC 1.17.7.1). Catalysed by (E)-4-hydroxy-3-methylbut-2-enyl-diphosphate synthase: ispG (L0Y47_19390).
* 2-C-Methyl-D-erythritol 2,4-cyclodiphosphate => 1-Hydroxy-2-methyl-2-butenyl 4-diphosphate. 1-Hydroxy-2-methyl-2-butenyl 4-diphosphate + H2O + Oxidized flavodoxin <=> 2-C-Methyl-D-erythritol 2,4-cyclodiphosphate + Reduced flavodoxin (R10859, EC 1.17.7.3). Catalysed by (E)-4-hydroxy-3-methylbut-2-enyl-diphosphate synthase: ispG.

Name of this pathway: Terpenoid backbone biosynthesis - Ectopseudomonas composti ODT-54
KEGG pathway ecop00900
Class: Metabolism > Metabolism of terpenoids and polyketides
